L-valine biosynthesis in Photobacterium proteolyticum

Class: Amino-acid biosynthesis. Proteins placed by automatic annotation (unreviewed entries).

Sub-pathway: L-valine from pyruvate
Step 1 of 4: acetolactate synthase (EC 2.2.1.6). Genes: BIT28_02465 (A0A1Q9GS46), BIT28_02460 (A0A1Q9GS57), BIT28_08460 (A0A1Q9H107)
  2 pyruvate + H(+) = (2S)-2-acetolactate + CO2 [RHEA:25249]
Step 2 of 4: ketol-acid reductoisomerase (NADP(+)) (EC 1.1.1.86); ketol-acid reductoisomerase [NAD(P)(+)] (EC 1.1.1.383). Genes: ilvC (BIT28_23885, A0A1Q9GT55)
  (2R)-2,3-dihydroxy-3-methylbutanoate + NADP(+) = (2S)-2-acetolactate + NADPH + H(+) [RHEA:22068]
  (2R,3R)-2,3-dihydroxy-3-methylpentanoate + NADP(+) = (S)-2-ethyl-2-hydroxy-3-oxobutanoate + NADPH + H(+) [RHEA:13493]
Step 3 of 4: dihydroxy-acid dehydratase (EC 4.2.1.9). Genes: ilvD (BIT28_08475, A0A1Q9H0U5)
  (2R)-2,3-dihydroxy-3-methylbutanoate = 3-methyl-2-oxobutanoate + H2O [RHEA:24809]
  (2R,3R)-2,3-dihydroxy-3-methylpentanoate = (S)-3-methyl-2-oxopentanoate + H2O [RHEA:27694]
Step 4 of 4: branched-chain-amino-acid transaminase (EC 2.6.1.42). Genes: ilvE (BIT28_08470, A0A1Q9H0U3)
  L-leucine + 2-oxoglutarate = 4-methyl-2-oxopentanoate + L-glutamate [RHEA:18321]
  L-valine + 2-oxoglutarate = 3-methyl-2-oxobutanoate + L-glutamate [RHEA:24813]
  L-isoleucine + 2-oxoglutarate = (S)-3-methyl-2-oxopentanoate + L-glutamate [RHEA:24801]
